Sphingolipid metabolism in Coprinopsis cinerea okayama7#130

Class: Lipid metabolism. Proteins placed by automatic annotation (unreviewed entries).

Member: sphingolipid 4-desaturase (EC 1.14.19.17). Genes: CC1G_05513 (A8P5J8)
  an N-acylsphinganine + 2 Fe(II)-[cytochrome b5] + O2 + 2 H(+) = an N-acylsphing-4-enine + 2 Fe(III)-[cytochrome b5] + 2 H2O [RHEA:46544]
Other members. Genes: CC1G_10534 (A8N1B3), CC1G_13695 (D6RK12)
